L-histidine biosynthesis in Saccharopolyspora rhizosphaerae

Class: Amino-acid biosynthesis. Proteins placed by automatic annotation (unreviewed entries).

Sub-pathway: L-histidine from 5-phospho-alpha-D-ribose 1-diphosphate
Step 1 of 9: ATP phosphoribosyltransferase (EC 2.4.2.17). Genes: hisG (EIL87_07390, A0A426JY55)
  1-(5-phospho-beta-D-ribosyl)-ATP + diphosphate = 5-phospho-alpha-D-ribose 1-diphosphate + ATP [RHEA:18473]
Step 2 of 9: phosphoribosyl-ATP diphosphatase (EC 3.6.1.31). Genes: hisE (EIL87_07395, A0A3R8QRL6)
  1-(5-phospho-beta-D-ribosyl)-ATP + H2O = 1-(5-phospho-beta-D-ribosyl)-5'-AMP + diphosphate + H(+) [RHEA:22828]
Step 3 of 9: phosphoribosyl-AMP cyclohydrolase (EC 3.5.4.19); phosphoribosyl-ATP diphosphatase (EC 3.6.1.31). Genes: hisI (EIL87_13220, A0A426JSE6)
  1-(5-phospho-beta-D-ribosyl)-5'-AMP + H2O = 1-(5-phospho-beta-D-ribosyl)-5-[(5-phospho-beta-D-ribosylamino)methylideneamino]imidazole-4-carboxamide [RHEA:20049]
  1-(5-phospho-beta-D-ribosyl)-ATP + H2O = 1-(5-phospho-beta-D-ribosyl)-5'-AMP + diphosphate + H(+) [RHEA:22828]
Step 4 of 9: 1-(5-phosphoribosyl)-5-[(5-phosphoribosylamino)methylideneamino]imidazole-4-carboxamide isomerase (EC 5.3.1.16). Genes: priA (EIL87_13235, A0A3R8Q9K4)
  1-(5-phospho-beta-D-ribosyl)-5-[(5-phospho-beta-D-ribosylamino)methylideneamino]imidazole-4-carboxamide = 5-[(5-phospho-1-deoxy-D-ribulos-1-ylimino)methylamino]-1-(5-phospho-beta-D-ribosyl)imidazole-4-carboxamide [RHEA:15469]
Step 5 of 9: imidazole glycerol-phosphate synthase (EC 4.3.2.10). Genes: hisF (EIL87_13225, A0A3R8Q0S3)
  5-[(5-phospho-1-deoxy-D-ribulos-1-ylimino)methylamino]-1-(5-phospho-beta-D-ribosyl)imidazole-4-carboxamide + L-glutamine = D-erythro-1-(imidazol-4-yl)glycerol 3-phosphate + 5-amino-1-(5-phospho-beta-D-ribosyl)imidazole-4-carboxamide + L-glutamate + H(+) [RHEA:24793]
Step 5 of 9: imidazole glycerol-phosphate synthase (EC 4.3.2.10); glutaminase (EC 3.5.1.2). Genes: hisH (EIL87_13245, A0A426JS99)
  5-[(5-phospho-1-deoxy-D-ribulos-1-ylimino)methylamino]-1-(5-phospho-beta-D-ribosyl)imidazole-4-carboxamide + L-glutamine = D-erythro-1-(imidazol-4-yl)glycerol 3-phosphate + 5-amino-1-(5-phospho-beta-D-ribosyl)imidazole-4-carboxamide + L-glutamate + H(+) [RHEA:24793]
  L-glutamine + H2O = L-glutamate + NH4(+) [RHEA:15889]
Step 6 of 9: imidazoleglycerol-phosphate dehydratase (EC 4.2.1.19). Genes: hisB (EIL87_13280, A0A3R8P4B7)
  D-erythro-1-(imidazol-4-yl)glycerol 3-phosphate = 3-(imidazol-4-yl)-2-oxopropyl phosphate + H2O [RHEA:11040]
Step 7 of 9: histidinol-phosphate transaminase (EC 2.6.1.9). Genes: hisC (EIL87_13285, A0A3R8NZ51)
  L-histidinol phosphate + 2-oxoglutarate = 3-(imidazol-4-yl)-2-oxopropyl phosphate + L-glutamate [RHEA:23744]
Step 8 of 9: histidinol-phosphatase (EC 3.1.3.15); inositol-phosphate phosphatase (EC 3.1.3.25). Genes: hisN (EIL87_24020, A0A3R8Q4A2)
  L-histidinol phosphate + H2O = L-histidinol + phosphate [RHEA:14465]
  a myo-inositol phosphate + H2O = myo-inositol + phosphate [RHEA:24056]
Step 9 of 9: histidinol dehydrogenase (EC 1.1.1.23). Genes: hisD (EIL87_13290, A0A3R8R1L5)
  L-histidinol + 2 NAD(+) + H2O = L-histidine + 2 NADH + 3 H(+) [RHEA:20641]

Not placed at a step:
Other members. Genes: hisD (EIL87_00025, A0A3R8Q7N7)
